Gut microbiome atlas model msp_1648: Methane metabolism
Organism: Peptoniphilus senegalensis (metagenomic species pangenome msp_1648)
4 reactions.
The model file names no subsystems; reactions are grouped by the subsystem or pathway that their identifiers have in BiGG, VMH, KEGG or MetaCyc, so a group may be only a fragment of its pathway.

reaction | equation | compartment | EC | gene rule | PMID
rxn07849 | H2O + Formylmethanofuran ⇌ Formate + Methanofuran | cytosol | 1.2.99.5 | - | -
rxn00545: ATP:D-fructose-6-phosphate 1-phosphotransferase | ATP + D-fructose-6-phosphate → ADP + D-fructose-1,6-bisphosphate | cytosol | 2.7.1.11 | - | -
rxn00549: D-Fructose-1,6-bisphosphate 1-phosphohydrolase | H2O + D-fructose-1,6-bisphosphate → Phosphate + H+ + D-fructose-6-phosphate | cytosol | 3.1.3.11 | - | -
rxn00786: D-Fructose-1,6-bisphosphate D-glyceraldehyde-3-phosphate-lyase | D-fructose-1,6-bisphosphate ⇌ Glycerone-phosphate + Glyceraldehyde3-phosphate | cytosol | 4.1.2.13 | - | -